# Protein translocation > nucleus > nucleocytoplasmic transport > Ran-activation accessory protein (RanBP1)

Organism: Sorghum bicolor
Source: MapMan bin assignment (PLAZA 5.0)

Genes assigned to this bin (2):
- LOC8083752 (ran-binding protein 1 homolog b)
- LOC8081427 (ran-binding protein 1 homolog c)

Identifier: 23.5.1.5
Parent bin: Protein translocation > nucleus > nucleocytoplasmic transport
